# tetrapyrrole synthesis > heme oxygenase

Organism: Physcomitrium patens
Source: MapMan bin assignment (MapMan 3, cosmoss V1.6)

Genes assigned to this bin (3):
- Pp1s158_129V6.1
- Pp1s158_129V6.2
- Pp1s47_217V6.1

Identifier: 19.21
Parent bin: tetrapyrrole synthesis
